Brucella melitensis 20236

Carbohydrate-active enzymes of this genome, by CAZy family (locus or protein name [GenBank protein]).
Taxonomy ID: 29459
Lineage: cellular organisms; Bacteria; Pseudomonadati; Pseudomonadota; Alphaproteobacteria; Hyphomicrobiales; Brucellaceae; Brucella/Ochrobactrum group; Brucella; group; Brucella melitensis
Glycoside Hydrolases (GH) in 23 proteins; GlycosylTransferases (GT) in 35 proteins; Carbohydrate Esterases (CE) in 3 proteins; Carbohydrate-Binding Modules (CBM) in 2 proteins

GH3 (1): BME20236_I0851 (BglX) [ALM34311.1]
GH23 (4): BME20236_I1368 (Mlte3) [ALM34828.1]; BME20236_I1431 (Mlte4) [ALM34891.1]; BME20236_I0064 (Mlte1) [ALM33524.1]; BME20236_I0633 (Mlte2) [ALM34093.1]
GH25 (3): BME20236_II0442 (Acm3) (fragment) [ALM35934.1]; BME20236_I1372 (Acm1) [ALM34832.1]; BME20236_II0441 (Acm2) (fragment) [ALM35933.1]
GH26 (1): BME20236_II0496 (Manb4) [ALM35988.1]
GH73 (1): BME20236_I0248 (FlgJ) [ALM33708.1]
GH102 (1): BME20236_I1929 (MltA) [ALM35388.1]
GH103 (4): BME20236_I1703 (Mltb3) [ALM35163.1]; BME20236_I1373 (Mltb2) [ALM34833.1]; BME20236_I0030 (Mltb1) [ALM33490.1]; BME20236_II0066 (Mltb4) [ALM35558.1]
GH108 (2): BME20236_I0830 (Zlis1) [ALM34290.1]; BME20236_I0947 (Zlis2) [ALM34407.1]
GH140 (1): BME20236_II0391 [ALM35883.1]
GHnc (3): BME20236_II1058 (Mlte5) [ALM36550.1]; BME20236_II0065 [ALM35557.1]; BME20236_I1150 [ALM34610.1]
GT2 (8): BME20236_II0383 (Wcaa2) [ALM35875.1]; BME20236_II0493 (fragment) [ALM35985.1]; BME20236_I0903 [ALM34363.1]; BME20236_II0492 (fragment) [ALM35984.1]; BME20236_II0129 (Wcaa1) [ALM35621.1]; BME20236_II0100 [ALM35592.1]; BME20236_I0314 [ALM33774.1]; BME20236_II0386 (Wcaa3) [ALM35878.1]
GT4 (10): BME20236_II0388 (fragment) [ALM35880.1]; BME20236_II0389 (Rfag9) (fragment) [ALM35881.1]; BME20236_I1422 (Rfag5) [ALM34882.1]; BME20236_I0945 (Rfag4) [ALM34405.1]; BME20236_I0533 (Rfag2) [ALM33993.1]; BME20236_II0376 (Rfag6) [ALM35868.1]; BME20236_II0378 (Rfag8) [ALM35870.1]; BME20236_I0761 (fragment) [ALM34221.1]; BME20236_I0524 (Rfag1) [ALM33984.1]; BME20236_II0377 (Rfag7) [ALM35869.1]
GT19 (1): BME20236_I1100 (LpxB) [ALM34560.1]
GT25 (2): BME20236_I1510 [ALM34970.1]; BME20236_I0337 [ALM33797.1]
GT25+GT121 (1): BME20236_I0609 [ALM34069.1]
GT26 (1): BME20236_II0098 (WecG) [ALM35590.1]
GT28 (1): BME20236_I1358 (MurG) [ALM34818.1]
GT30 (1): BME20236_II0201 (KdtA) [ALM35693.1]
GT32 (1): BME20236_I1066 [ALM34526.1]
GT51 (4): BME20236_I0576 (Mrcb2) [ALM34036.1]; BME20236_I1657 (Mrcb3) [ALM35117.1]; BME20236_I0884 (MrcA) [ALM34344.1]; BME20236_I0112 (Mrcb1) [ALM33572.1]
GT84+GH189+GH94 (1): BME20236_I0106 [ALM33566.1]
GT119 (1): BME20236_I1359 (FtsW) [ALM34819.1]
GTnc (2): BME20236_I0399 [ALM33859.1]; BME20236_I0944 (Rfag3) [ALM34404.1]
CE4 (1): BME20236_I0360 [ALM33820.1]
CE9 (1): BME20236_II0833 (NagA) [ALM36325.1]
CE11 (1): BME20236_I1351 (LpxC) [ALM34811.1]
CBM50 (2): BME20236_I0443 (XkdP) [ALM33903.1]; BME20236_I0860 (Nlpd2) [ALM34320.1]